AGORA2 Numidum massiliense mt3: Folate metabolism
Organism: Numidum massiliense mt3
21 reactions and 14 genes.
Reactions are grouped by the subsystem they have in other AGORA2 strains.

reaction | equation | compartment | EC | gene rule | PMID
4-amino-4-deoxychorismate synthase | chorismate + L-glutamine → 4-amino-4-deoxychorismate + L-glutamate | cytoplasm | 2.6.1.85 | BN1247_RS11950 | -
4-aminobenzoate synthase | 4-amino-4-deoxychorismate → 4-Aminobenzoate + proton + Pyruvate | cytoplasm | 4.1.3.38 | BN1247_RS11950 | -
dihydropteroate synthase | 2-Amino-4-hydroxy-6-hydroxymethyl-7,8-dihydropteridine + 4-Aminobenzoate → Dihydropteroate + Water | cytoplasm | 2.5.1.15 | BN1247_RS14665 | -
dihydrofolate synthase | ATP + Dihydropteroate + L-glutamate → ADP + 7,8-Dihydrofolate + proton + hydrogenphosphate | cytoplasm | 6.3.2.12 | (BN1247_RS10165 or BN1247_RS02775) and (BN1247_RS02775 or BN1247_RS10165) | -
dihydrofolate reductase | 7,8-Dihydrofolate + Nicotinamide adenine dinucleotide phosphate ⇌ Folate + Nicotinamide adenine dinucleotide phosphate - reduced | cytoplasm | 1.5.1.3 | BN1247_RS13200 | -
Dihydrofolate Reductase | 7,8-Dihydrofolate + proton + Nicotinamide adenine dinucleotide phosphate - reduced ⇌ Nicotinamide adenine dinucleotide phosphate + 5,6,7,8-Tetrahydrofolate | cytoplasm | 1.5.1.3 | BN1247_RS13200 | -
TetrahydrofolateL-glutamate gamma-ligase (ADP-forming) | ATP + L-glutamate + 5,6,7,8-Tetrahydrofolate → ADP + proton + hydrogenphosphate + Tetrahydrofolyl-[Glu](2) | cytoplasm | 6.3.2.17 | (BN1247_RS10165 or BN1247_RS02775) and (BN1247_RS02775 or BN1247_RS10165) | -
Formate-Tetrahydrofolate Ligase | ATP + Formate + 5,6,7,8-Tetrahydrofolate → 10-Formyltetrahydrofolate + ADP + hydrogenphosphate | cytoplasm | 6.3.2.17 | BN1247_RS04650 | -
Folylpolyglutamate Synthetase (10Fthf) | 10-Formyltetrahydrofolate + ATP + 4 L-glutamate → 10-formyltetrahydrofolate-[Glu](5) + ADP + 3 Water + proton + hydrogenphosphate | cytoplasm | 6.3.2.17 | (BN1247_RS10165 or BN1247_RS02775) and (BN1247_RS02775 or BN1247_RS10165) | -
Methenyltetrahydrofolate Cyclohydrolase | Water + 5,10-Methenyltetrahydrofolate ⇌ 10-Formyltetrahydrofolate + proton | cytoplasm | 3.5.4.9 | BN1247_RS04650 or (BN1247_RS05650 and BN1247_RS05650) | -
dihydropteroate synthase | 2-Amino-4-hydroxy-6-hydroxymethyl-7,8-dihydropteridine diphosphate + 4-Aminobenzoate → Dihydropteroate + Diphosphate | cytoplasm | 2.5.1.15 | BN1247_RS14665 | -
alkaline phosphatase (Dihydroneopterin) | 7,8-dihydroneopterin 3-triphosphate(4-) + 3 Water → Dihydroneopterin + 2 proton + 3 hydrogenphosphate | cytoplasm | 3.1.3.1 | BN1247_RS16255 or BN1247_RS12305 | -
dihydroneopterin aldolase | Dihydroneopterin → 2-Amino-4-hydroxy-6-hydroxymethyl-7,8-dihydropteridine + glycolaldehyde | cytoplasm | 4.1.2.25 | BN1247_RS14660 | -
2-amino-4-hydroxy-6-hydroxymethyldihydropteridine diphosphokinase | 2-Amino-4-hydroxy-6-hydroxymethyl-7,8-dihydropteridine + ATP → 2-Amino-4-hydroxy-6-hydroxymethyl-7,8-dihydropteridine diphosphate + AMP + proton | cytoplasm | 2.7.6.3 | BN1247_RS14655 | -
Meso-diaminopimelate D-dehydrogenase | meso-2,6-Diaminoheptanedioate + Water + Nicotinamide adenine dinucleotide phosphate ⇌ proton + L-2-Amino-6-oxopimelate + Nicotinamide adenine dinucleotide phosphate - reduced + Ammonium | cytoplasm | 1.4.1.16 | BN1247_RS00940 | -
5-Formethyltetrahydrofolate Cyclo-Ligase | 5-formyltetrahydrofolate(2-) + ATP → ADP + 5,10-Methenyltetrahydrofolate + hydrogenphosphate | cytoplasm | 6.3.3.2 | BN1247_RS13650 | -
Methylenetetrahydrofolate Dehydrogenase (NADP) | 5,10-Methylenetetrahydrofolate + Nicotinamide adenine dinucleotide phosphate ⇌ 5,10-Methenyltetrahydrofolate + Nicotinamide adenine dinucleotide phosphate - reduced | cytoplasm | 1.5.1.5 | BN1247_RS05650 and BN1247_RS05650 | -
GTP 7, 8-8, 9-Dihydrolase | GTP + Water → Formamidopyrimidine nucleoside triphosphate | cytoplasm | 3.5.4.16 | BN1247_RS06150 | -
Formamidopyrimidine Nucleoside Triphosphate 7, 8-8, 9-Dihydrolase | Formamidopyrimidine nucleoside triphosphate + Water → 2,5-Diaminopyrimidine nucleoside triphosphate + Formate + proton | cytoplasm | 3.5.4.16 | BN1247_RS06150 | -
GTP 7, 8-8, 9-Dihydrolase | 2,5-Diaminopyrimidine nucleoside triphosphate → 2,5-Diamino-6-(5-triphosphoryl-3,4-trihydroxy-2-oxopentyl)- amino-4-oxopyrimidine | cytoplasm | 3.5.4.16 | BN1247_RS06150 | -
2-Amino-4-Hydroxy-6- (Erythro-1, 2, 3-Trihydroxypropyl) Dihydropteridine Triphosphate 7, 8-8, 9-Dihydrolase | 7,8-dihydroneopterin 3-triphosphate(4-) + Water → 2,5-Diamino-6-(5-triphosphoryl-3,4-trihydroxy-2-oxopentyl)- amino-4-oxopyrimidine | cytoplasm | 3.5.4.16 | BN1247_RS06150 | -

Genes: BN1247_RS11950, BN1247_RS16255, BN1247_RS12305, BN1247_RS00940, BN1247_RS13200, BN1247_RS10165, BN1247_RS02775, BN1247_RS14660, BN1247_RS14665, BN1247_RS13650, BN1247_RS04650, BN1247_RS14655, BN1247_RS05650, BN1247_RS06150